MapMan bin: Solute transport > carrier-mediated transport > CDF superfamily > CDF family > iron/zinc cation transporter (Fe/Zn-CDF)
Species: Selaginella moellendorffii
Database: MapMan bin assignment (PLAZA 5.0)
Identifier: 24.2.9.2.1
Parent bin: Solute transport > carrier-mediated transport > CDF superfamily > CDF family

Genes assigned to this bin (1):
- SMO145G0291
